Glycine, serine and threonine metabolism in unclassified Candidatus Gastranaerophilales (metagenomic species pangenome msp_1095)
Subsystem of Gut microbiome atlas model msp_1095, a genome-scale metabolic model of unclassified Candidatus Gastranaerophilales (metagenomic species pangenome msp_1095). It holds 14 reactions.
The model file names no subsystems; reactions are grouped by the subsystem or pathway that their identifiers have in BiGG, VMH, KEGG or MetaCyc, so a group may be only a fragment of its pathway.

- ATP + L-Aspartate + H+ <=> ADP + 4-Phospho-L-aspartate in the cytosol. ATP:L-aspartate 4-phosphotransferase (EC 2.7.2.4), no gene assigned.
- NADP + Phosphate + L-Aspartate4-semialdehyde <=> NADPH + 4-Phospho-L-aspartate in the cytosol. L-Aspartate-4-semialdehyde:NADP+ oxidoreductase (phosphorylating) (EC 1.2.1.11), no gene assigned.
- H2O + phosphoserine => Phosphate + L-Serine + H+ in the cytosol. L-O-Phosphoserine phosphohydrolase (EC 3.1.3.3), no gene assigned.
- L-Serine => NH3 + Pyruvate in the cytosol. L-serine ammonia-lyase (EC 4.2.1.13, 4.3.1.15, 4.3.1.17, 4.3.1.19), no gene assigned.
- Pyruvate + L-Serine <=> L-Alanine + Hydroxypyruvate in the cytosol. L-Serine:pyruvate aminotransferase (EC 2.6.1.51), no gene assigned.
- Glyoxalate + L-Serine <=> Glycine + Hydroxypyruvate in the cytosol. L-Serine:glyoxylate aminotransferase (EC 2.6.1.45), no gene assigned.
- 2-Oxoglutarate + Glycine <=> L-Glutamate + Glyoxalate in the cytosol. Glycine:2-oxoglutarate aminotransferase (EC 2.6.1.4), no gene assigned.
- H2O + Glycine + 5-10-Methylenetetrahydrofolate <=> L-Serine + Tetrahydrofolate in the cytosol. 5,10-Methylenetetrahydrofolate:glycine hydroxymethyltransferase (EC 2.1.2.1), no gene assigned.
- L-Serine + Indoleglycerol phosphate => H2O + L-Tryptophan + Glyceraldehyde3-phosphate in the cytosol. L-Serine hydro-lyase (adding indoleglycerol-phosphate) (EC 4.2.1.20), no gene assigned.
- H2O + Cystathionine <=> NH3 + L-Cysteine + 2-Oxobutyrate in the cytosol. L-Cystathionine Lysteine-lyase (deaminating) (EC 4.4.1.1), no gene assigned.
- NADH + H+ + 3-Phosphonooxypyruvate => NAD + 3-Phosphoglycerate in the cytosol. 3-Phospho-D-glycerate:NAD+ 2-oxidoreductase (EC 1.1.1.95), no gene assigned.
- NADPH + H+ + L-Aspartate4-semialdehyde => NADP + L-Homoserine in the cytosol. L-Homoserine:NADP+ oxidoreductase (EC 1.1.1.3), no gene assigned.
- ATP + L-Homoserine => ADP + O-Phospho-L-homoserine in the cytosol. ATP:L-homoserine O-phosphotransferase (EC 2.7.1.39), no gene assigned.
- H2O + O-Phospho-L-homoserine => Phosphate + H+ + L-Threonine in the cytosol. O-Phospho-L-homoserine phospho-lyase (adding water) (EC 4.2.3.1, 4.2.99.2), no gene assigned.